Path2Models BMID000000141929: Nitrogen metabolism
Organism: Ixodes scapularis
5 reactions and 4 genes.
The model assigns no subsystems; reactions are grouped by the KEGG pathway of their KEGG reaction, so a group may be only a fragment of its pathway. Arrows are two-way because the pipeline did not curate directions.

- H(+) + L-glutamine zwitterion + ADP + phosphate <=> NH4(+) + ATP + L-glutamate in the intracellular. L-Glutamate:ammonia ligase (ADP-forming) (EC 6.3.1.2), encoded by IscW_ISCW018771 or IscW_ISCW020515.
- H(+) + 2-oxoglutarate + L-glutamine zwitterion + NADPH <=> NADP(+) + 2 L-glutamate in the intracellular. L-Glutamate:NADP+ oxidoreductase (transaminating) (EC 1.4.1.13), encoded by IscW_ISCW005873 or IscW_ISCW000393.
- H(+) + NADH(2-) + 2-oxoglutarate + L-glutamine zwitterion <=> NAD(+) + 2 L-glutamate in the intracellular. L-glutamate:NAD+ oxidoreductase (transaminating) (EC 1.4.1.14), encoded by IscW_ISCW005873 or IscW_ISCW000393.
- H2O + NAD(+) + L-glutamate <=> H(+) + NADH(2-) + NH4(+) + 2-oxoglutarate in the intracellular. L-glutamate:NAD+ oxidoreductase (deaminating) (EC 1.4.1.2, 1.4.1.3, 1.4.1.4), encoded by IscW_ISCW000393 or IscW_ISCW005873.
- H2O + NADP(+) + L-glutamate <=> H(+) + NH4(+) + 2-oxoglutarate + NADPH in the intracellular. L-Glutamate:NADP+ oxidoreductase (deaminating) (EC 1.4.1.13, 1.4.1.2, 1.4.1.3, 1.4.1.4), encoded by IscW_ISCW000393 or IscW_ISCW005873.